L-methionine biosynthesis via salvage pathway in Mycetomoellerius zeteki

Class: Amino-acid biosynthesis. Proteins placed by automatic annotation (unreviewed entries).

Sub-pathway: S-methyl-5-thio-alpha-D-ribose 1-phosphate from S-methyl-5'-thioadenosine (phosphorylase route)
Step 1 of 1: S-methyl-5'-thioadenosine phosphorylase (EC 2.4.2.28). Genes: ALC60_14292 (A0A151WG05)
  S-methyl-5'-thioadenosine + phosphate = 5-(methylsulfanyl)-alpha-D-ribose 1-phosphate + adenine [RHEA:11852]

Sub-pathway: L-methionine from S-methyl-5-thio-alpha-D-ribose 1-phosphate
Step 1 of 6: S-methyl-5-thioribose-1-phosphate isomerase (EC 5.3.1.23). Genes: ALC60_07339 (A0A151X051)
  5-(methylsulfanyl)-alpha-D-ribose 1-phosphate = 5-(methylsulfanyl)-D-ribulose 1-phosphate [RHEA:19989]
Step 2 of 6: methylthioribulose 1-phosphate dehydratase (EC 4.2.1.109). Genes: ALC60_08550 (A0A151WX50)
  5-(methylsulfanyl)-D-ribulose 1-phosphate = 5-methylsulfanyl-2,3-dioxopentyl phosphate + H2O [RHEA:15549]
Step 5 of 6: acireductone dioxygenase (Ni(2+)-requiring) (EC 1.13.11.53); acireductone dioxygenase (Fe(2+)-requiring) (EC 1.13.11.54). Genes: ALC60_05232 (A0A151X6J6)
  1,2-dihydroxy-5-(methylsulfanyl)pent-1-en-3-one + O2 = 3-(methylsulfanyl)propanoate + CO + formate + 2 H(+) [RHEA:14161]
  1,2-dihydroxy-5-(methylsulfanyl)pent-1-en-3-one + O2 = 4-methylsulfanyl-2-oxobutanoate + formate + 2 H(+) [RHEA:24504]
